Organism: Quercus lobata
Source: MapMan bin assignment (PLAZA 5.0)

Genes assigned to this bin (2):
- QL04p088520
- QL04p088965

MapMan bin: RNA processing > RNA modification > thiolation > CTU1-URM1 pathway > mercaptopyruvate sulfurtransferase (MST/RDH)
Identifier: 16.5.5.1.1
Parent bin: RNA processing > RNA modification > thiolation > CTU1-URM1 pathway
